AGORA2 Salmonella enterica subsp enterica serovar Typhimurium str TN061786: Ascorbate and aldarate metabolism
Organism: Salmonella enterica subsp enterica serovar Typhimurium str TN061786
9 reactions and 17 genes.

1. 2-Dehydro-3-deoxy-L-arabinonate hydro-lyase (2DDPENTHL), EC 4.2.1.43
   2-Dehydro-3-deoxy-L-pentonate -> 2,5-Dioxopentanoate + Water  (cytosol)
   Genes: AX02_RS15250 or WP_000048160.1

2. L-ascorbate 6-phosphate lactonase (ASCBPL), EC 3.1.1.-
   L-ascorbate-6-phosphate + Water -> 3-keto-L-gulonate-6-phosphate + proton  (cytosol)
   Genes: AX02_RS02610

3. galactarate dehydratase (GALCTD), EC 4.2.1.42
   D-Galactarate -> 5-Dehydro-4-deoxy-D-glucarate + Water  (cytosol)
   Genes: (AX02_RS21425 or WP_001574029.1) or (AX02_RS00230 or WP_000697840.1 or WP_000822145.1 or AX02_RS15190)

4. 5-Dehydro-4-deoxy-D-glucarate hydro-lyase (decarboxylating), irreversible (D4DGCDi)
   5-Dehydro-4-deoxy-D-glucarate + proton -> 2,5-Dioxopentanoate + Carbon dioxide + Water  (cytosol)
   Genes: WP_000565905.1

5. 5-dehydro-4-deoxyglucarate aldolase (GLCRAL), EC 4.1.2.20
   5-Dehydro-4-deoxy-D-glucarate -> 2-Hydroxy-3-oxopropanoate + Pyruvate  (cytosol)
   Genes: AX02_RS21420

6. 2-dehydro-3-deoxyglucarate aldolase (EC 4.1.2.20) (2DH3DGLCA)
   2-Hydroxy-3-oxopropanoate + Pyruvate <-> 2-Dehydro-3-deoxy-D-glucarate  (cytosol)
   Genes: AX02_RS21420

7. glucarate dehydratase (GLCRD), EC 4.2.1.40
   D-glucarate(2-) -> 5-Dehydro-4-deoxy-D-glucarate + Water  (cytosol)
   Genes: (AX02_RS19820 or WP_000107113.1 or WP_015690791.1) or WP_012601329.1

8. D-glucarate hydro-lyase (GLCRHL), EC 4.2.1.40
   D-glucarate(2-) -> 2-Dehydro-3-deoxy-D-glucarate + Water  (cytosol)
   Genes: (AX02_RS19820 or WP_000107113.1 or WP_015690791.1) or WP_012601329.1

9. L-Gulono-1,4-lactone lactonohydrolase (LGCN14LACH)
   L-gulono-1,4-lactone + Water <-> L-gulonate + proton  (cytosol)
   Genes: WP_000560527.1 or WP_000365078.1

Genes: AX02_RS15250, WP_000048160.1, AX02_RS21420, AX02_RS02610, WP_000565905.1, AX02_RS21425, WP_001574029.1, AX02_RS00230, WP_000697840.1, WP_000822145.1, AX02_RS15190, AX02_RS19820, WP_000107113.1, WP_015690791.1, WP_012601329.1, WP_000560527.1, WP_000365078.1